# Carbon fixation pathways in prokaryotes - Pseudomonas imrae
KEGG pathway pim00720
Organism: Pseudomonas imrae (Prokaryotes > Bacteria > other Gammaproteobacteria > Pseudomonas)
The steps and any description are KEGG's general ones. This genome's genes are matched to them by orthology.
Only part of this genome's gene assignments is listed here.
Class: Metabolism > Energy metabolism

Reactions
- Acetyl-CoA => Malonyl-CoA. ATP + Acetyl-CoA + HCO3- <=> ADP + Orthophosphate + Malonyl-CoA (R00742, EC 6.4.1.2). Catalysed by acetyl-CoA carboxylase, biotin carboxylase subunit: accC (OQ460_03865); acetyl-CoA carboxylase carboxyl transferase subunit beta: accD (OQ460_16500); acetyl-CoA carboxylase biotin carboxyl carrier protein: accB (OQ460_03870).
- Succinate <=> Fumarate. Quinone + Succinate <=> Hydroquinone + Fumarate (R02164, EC 1.3.5.1). Catalysed by succinate dehydrogenase flavoprotein subunit: sdhA (OQ460_17535); succinate dehydrogenase membrane anchor subunit: sdhD (OQ460_17540).
- Fumarate <=> (S)-Malate. (S)-Malate <=> Fumarate + H2O (R01082, EC 4.2.1.2). Catalysed by fumarate hydratase, class I: OQ460_06485.
- Phosphoenolpyruvate => Oxaloacetate. Orthophosphate + Oxaloacetate <=> H2O + Phosphoenolpyruvate + CO2 (R00345, EC 4.1.1.31). Catalysed by phosphoenolpyruvate carboxylase: ppc (OQ460_19590).
- Pyruvate => Oxaloacetate. ATP + Pyruvate + HCO3- <=> ADP + Orthophosphate + Oxaloacetate (R00344, EC 6.4.1.1). Catalysed by pyruvate carboxylase subunit B: oadA (OQ460_00530).
- Succinate => Succinyl-CoA. ATP + Succinate + CoA <=> ADP + Orthophosphate + Succinyl-CoA (R00405, EC 6.2.1.5). Catalysed by succinyl-CoA synthetase alpha subunit: sucD (OQ460_17505); succinyl-CoA synthetase beta subunit: sucC (OQ460_17510).
- Isocitrate => cis-Aconitate. Isocitrate <=> cis-Aconitate + H2O (R01900, EC 4.2.1.3). Catalysed by aconitate hydratase 2 / 2-methylisocitrate dehydratase: acnB (OQ460_13380); aconitate hydratase A / 2-methylisocitrate dehydratase: acnA (OQ460_08570).
- cis-Aconitate => Citrate. Citrate <=> cis-Aconitate + H2O (R01325, EC 4.2.1.3). Catalysed by aconitate hydratase 2 / 2-methylisocitrate dehydratase: acnB; aconitate hydratase A / 2-methylisocitrate dehydratase: acnA.
- 10-Formyltetrahydrofolate => 5,10-Methenyltetrahydrofolate. 5,10-Methenyltetrahydrofolate + H2O <=> 10-Formyltetrahydrofolate + H+ (R01655, EC 3.5.4.9). Catalysed by methylenetetrahydrofolate dehydrogenase (NADP+) / methenyltetrahydrofolate cyclohydrolase: folD (OQ460_15310).
- 5,10-Methenyltetrahydrofolate => 5,10-Methylenetetrahydrofolate. 5,10-Methylenetetrahydrofolate + NADP+ <=> 5,10-Methenyltetrahydrofolate + NADPH (R01220, EC 1.5.1.5). Catalysed by methylenetetrahydrofolate dehydrogenase (NADP+) / methenyltetrahydrofolate cyclohydrolase: folD.
- 5,10-Methylenetetrahydrofolate => 5-Methyltetrahydrofolate. 5-Methyltetrahydrofolate + NAD+ <=> 5,10-Methylenetetrahydrofolate + NADH + H+ (R07168, EC 1.5.1.54). Catalysed by methylenetetrahydrofolate reductase (NADH): metF (OQ460_23765).
- Acetyl-CoA <=> Acetyl phosphate. Acetyl-CoA + Orthophosphate <=> CoA + Acetyl phosphate (R00230, EC 2.3.1.8). Catalysed by phosphate acetyltransferase: pta (OQ460_05455).
